# Cell wall > pectin > modification and degradation

Organism: Arabidopsis thaliana
Source: MapMan bin assignment (Mercator4 X4, Ensembl Plants 39)

Cell wall > pectin > modification and degradation > polygalacturonase activities (10):
- ADPG1 (Pectin lyase-like superfamily protein)
- AT3G26610 (Pectin lyase-like superfamily protein)
- AT4G20040 (Pectin lyase-like superfamily protein)
- AT5G14650 (Pectin lyase-like superfamily protein)
- JP630 (BURP domain-containing protein)
- PG1 (polygalacturonase 1)
- PG2 (polygalacturonase 2)
- PGAZAT (polygalacturonase ADPG2-like protein)
- QRT2 (Pectin lyase-like superfamily protein)
- QRT3 (Pectin lyase-like superfamily protein)

Cell wall > pectin > modification and degradation > pectate lyase (19):
AT1G04680 AT1G11920 AT1G30350 AT2G02720 AT3G07010 AT3G24230 AT3G24670 AT3G27400 AT4G13210 AT4G13710 AT4G22090 AT4G24780 AT59 AT5G04310 AT5G15110 AT5G55720 AT5G63180 PMR6 RHS14

Cell wall > pectin > modification and degradation > pectin lyase (12):
- AT2G15450 (Pectin lyase-like superfamily protein)
- AT2G40310 (Pectin lyase-like superfamily protein)
- AT1G78400 (Pectin lyase-like superfamily protein)
- AT2G15460 (Pectin lyase-like superfamily protein)
- AT4G13760 (Pectin lyase-like superfamily protein)
- AT1G43100 (Pectin lyase-like superfamily protein)
- AT1G17150 (Pectin lyase-like superfamily protein)
- AT1G43080 (Pectin lyase-like superfamily protein)
- AT2G33160 (glycoside hydrolase family 28 protein / polygalacturonase (pectinase) family protein)
- AT2G26620 (Pectin lyase-like superfamily protein)
- AT1G43090 (Pectin lyase-like superfamily protein)
- AT2G15470 (Pectin lyase-like superfamily protein)

Cell wall > pectin > modification and degradation > pectin acetylesterase (11):
- AT3G62060 (Pectinacetylesterase family protein)
- AT3G09410 (Pectinacetylesterase family protein)
- AT3G05910 (Pectinacetylesterase family protein)
- AT4G19420 (Pectinacetylesterase family protein)
- AT3G09405 (Pectinacetylesterase family protein)
- AT5G26670 (Pectinacetylesterase family protein)
- AT5G23870 (Pectinacetylesterase family protein)
- AT1G57590 (Pectinacetylesterase family protein)
- AT4G19410 (Pectinacetylesterase family protein)
- AT1G09550 (Pectinacetylesterase family protein)
- AT5G45280 (Pectinacetylesterase family protein)

Identifier: 21.3.5
Parent bin: Cell wall > pectin
Child terms with annotated genes: Cell wall > pectin > modification and degradation > polygalacturonase activities (10); Cell wall > pectin > modification and degradation > pectate lyase (19); Cell wall > pectin > modification and degradation > pectin lyase (12); Cell wall > pectin > modification and degradation > pectin acetylesterase (11)
